MapMan bin: Chromatin organisation > post-translational histone modification > histone acetylation > NuA4 histone acetyltransferase complex > assembly platform
Species: Beta vulgaris subsp. vulgaris
Database: MapMan bin assignment (MapMan store resource 534)
Identifier: 12.3.2.1.2
Parent bin: Chromatin organisation > post-translational histone modification > histone acetylation > NuA4 histone acetyltransferase complex
Child terms with annotated genes: Chromatin organisation > post-translational histone modification > histone acetylation > NuA4 histone acetyltransferase complex > assembly platform > platform component EAF1 (1); Chromatin organisation > post-translational histone modification > histone acetylation > NuA4 histone acetyltransferase complex > assembly platform > assembly platform component TRA1 (1)

Chromatin organisation > post-translational histone modification > histone acetylation > NuA4 histone acetyltransferase complex > assembly platform > platform component EAF1 (1):
bv7_167650_czkp

Chromatin organisation > post-translational histone modification > histone acetylation > NuA4 histone acetyltransferase complex > assembly platform > assembly platform component TRA1 (1):
- bv6_130680_aogc
